A KEGG organism pathway
Organism: Caenorhabditis elegans (nematode) (Eukaryotes > Animals > other Ecdysozoa > Nematodes)
The steps and any description are KEGG's general ones. This genome's genes are matched to them by orthology.

Reaction sequence 1
(1) L-Ornithine <=> L-Glutamate 5-semialdehyde. L-Ornithine + 2-Oxoglutarate <=> L-Glutamate 5-semialdehyde + L-Glutamate (R00667, EC 2.6.1.13). Catalysed by ornithine--oxo-acid transaminase: oatr-1 (CELE_C16A3.10).
(2) L-Glutamate 5-semialdehyde <=> (S)-1-Pyrroline-5-carboxylate. L-Glutamate 5-semialdehyde <=> (S)-1-Pyrroline-5-carboxylate + H2O (R03314). Non-enzymatic.
(3) (S)-1-Pyrroline-5-carboxylate <=> L-Proline. L-Proline + NAD+ <=> (S)-1-Pyrroline-5-carboxylate + NADH + H+ (R01248, EC 1.5.1.2). Catalysed by pyrroline-5-carboxylate reductase: pycr-4 (CELE_F55G1.9), pycr-1 (CELE_M153.1). Alternatively: L-Proline + NADP+ <=> (S)-1-Pyrroline-5-carboxylate + NADPH + H+ (R01251, EC 1.5.1.2). Catalysed by pyrroline-5-carboxylate reductase: pycr-4, pycr-1.
(4) L-Proline => (S)-1-Pyrroline-5-carboxylate. L-Proline + Quinone <=> (S)-1-Pyrroline-5-carboxylate + Hydroquinone (R01253, EC 1.5.5.2). Catalysed by proline dehydrogenase: prdh-1 (CELE_B0513.5).

Reaction sequence 2
(1) L-Glutamate => L-Glutamyl 5-phosphate. ATP + L-Glutamate <=> ADP + L-Glutamyl 5-phosphate (R00239, EC 2.7.2.11). Catalysed by delta-1-pyrroline-5-carboxylate synthetase: alh-13 (CELE_T22H6.2).
(2) L-Glutamyl 5-phosphate => L-Glutamate 5-semialdehyde. L-Glutamate 5-semialdehyde + Orthophosphate + NADP+ <=> L-Glutamyl 5-phosphate + NADPH + H+ (R03313, EC 1.2.1.41). Catalysed by delta-1-pyrroline-5-carboxylate synthetase: alh-13.
(3) L-Glutamate 5-semialdehyde <=> (S)-1-Pyrroline-5-carboxylate. L-Glutamate 5-semialdehyde <=> (S)-1-Pyrroline-5-carboxylate + H2O (R03314). Non-enzymatic.
(4) (S)-1-Pyrroline-5-carboxylate <=> L-Proline. Reaction R01251 (pycr-4, pycr-1), as in step 3 of reaction sequence 1.

Reaction sequence 3
(1) L-Arginine => L-Ornithine. L-Arginine + 2 H2O <=> L-Ornithine + CO2 + 2 Ammonia (R13308, EC 3.5.3.27). Catalysed by arginine dihydrolase: F38H4.5 (CELE_F38H4.5), T22B7.3 (CELE_T22B7.3), ZK1307.1 (CELE_ZK1307.1).
(2) L-Ornithine => Putrescine. L-Ornithine <=> Putrescine + CO2 (R00670, EC 4.1.1.17). Catalysed by ornithine decarboxylase: odc-1 (CELE_K11C4.4).

Reaction sequence 4 (genes listed for only part of it)
(1) L-Arginine => Agmatine. Reaction R00566. No gene is listed for this step.
(2) Agmatine => Putrescine. Reaction R01157. No gene is listed for this step.
(3) New starting compound: S-Adenosyl-L-methionine => S-Adenosylmethioninamine. S-Adenosyl-L-methionine + H+ <=> S-Adenosylmethioninamine + CO2 (R00178, EC 4.1.1.50). Catalysed by S-adenosylmethionine decarboxylase: smd-1 (CELE_F47G4.7).
(4) S-Adenosylmethioninamine + Putrescine => Spermidine. S-Adenosylmethioninamine + Putrescine <=> 5'-Methylthioadenosine + Spermidine (R01920, EC 2.5.1.16). Catalysed by spermidine synthase: spds-1 (CELE_Y46G5A.19).

Further reactions
N4-Acetylaminobutanal => 4-Acetamidobutanoate. N4-Acetylaminobutanal + NAD+ + H2O <=> 4-Acetamidobutanoate + NADH + H+ (R05050, EC 1.2.1.3). Catalysed by aldehyde dehydrogenase (NAD+): alh-1 (CELE_F54D8.3), alh-2 (CELE_K04F1.15), alh-4 (CELE_T05H4.13), alh-5 (CELE_T08B1.3); aldehyde dehydrogenase family 9 member A1: alh-11 (CELE_F42G9.5), alh-12 (CELE_Y69F12A.2); aldehyde dehydrogenase family 7 member A1: alh-9 (CELE_F01F1.6).
L-Glutamate 5-semialdehyde => L-Glutamate. L-Glutamate 5-semialdehyde + NADP+ + H2O <=> L-Glutamate + NADPH + H+ (R13148, EC 1.2.1.88). Catalysed by 1-pyrroline-5-carboxylate dehydrogenase: alh-6 (CELE_F56D12.1).
L-Arginine => L-Arginine phosphate. ATP + L-Arginine <=> ADP + L-Arginine phosphate (R00554, EC 2.7.3.3). Catalysed by arginine kinase: F32B5.1 (CELE_F32B5.1), argk-1 (CELE_F44G3.2), F46H5.3 (CELE_F46H5.3), W10C8.5 (CELE_W10C8.5), ZC434.8 (CELE_ZC434.8).
4-Aminobutyraldehyde => 4-Aminobutanoate. 4-Aminobutyraldehyde + NADP+ + H2O <=> 4-Aminobutanoate + NADPH + H+ (R01986, EC 1.2.1.3). Catalysed by aldehyde dehydrogenase (NAD+): alh-1, alh-2, alh-4, alh-5; aldehyde dehydrogenase family 9 member A1: alh-11, alh-12; aldehyde dehydrogenase family 7 member A1: alh-9.
4-Aminobutyraldehyde => 4-Aminobutanoate. 4-Aminobutyraldehyde + NAD+ + H2O <=> 4-Aminobutanoate + NADH + H+ (R02549, EC 1.2.1.3). Catalysed by aldehyde dehydrogenase (NAD+): alh-1, alh-2, alh-4, alh-5; aldehyde dehydrogenase family 9 member A1: alh-11, alh-12; aldehyde dehydrogenase family 7 member A1: alh-9.
L-Glutamate 5-semialdehyde => L-Glutamate. L-Glutamate 5-semialdehyde + NAD+ + H2O <=> L-Glutamate + NADH + H+ (R00245, EC 1.2.1.88). Catalysed by 1-pyrroline-5-carboxylate dehydrogenase: alh-6.
(S)-1-Pyrroline-5-carboxylate => L-Glutamate. (S)-1-Pyrroline-5-carboxylate + NAD+ + 2 H2O <=> L-Glutamate + NADH + H+ (R00707, EC 1.2.1.88). Catalysed by 1-pyrroline-5-carboxylate dehydrogenase: alh-6.
L-Proline => Hydroxyproline. L-Proline + 2-Oxoglutarate + Oxygen <=> Hydroxyproline + Succinate + CO2 (R01252, EC 1.14.11.2). Catalysed by prolyl 4-hydroxylase: phy-2 (CELE_F35G2.4), dpy-18 (CELE_Y47D3B.10).
L-1-Pyrroline-3-hydroxy-5-carboxylate => Hydroxyproline. Hydroxyproline + NAD+ <=> L-1-Pyrroline-3-hydroxy-5-carboxylate + NADH + H+ (R03291, EC 1.5.1.2). Catalysed by pyrroline-5-carboxylate reductase: pycr-4, pycr-1.
L-1-Pyrroline-3-hydroxy-5-carboxylate => Hydroxyproline. Hydroxyproline + NADP+ <=> L-1-Pyrroline-3-hydroxy-5-carboxylate + NADPH + H+ (R03293, EC 1.5.1.2). Catalysed by pyrroline-5-carboxylate reductase: pycr-4, pycr-1.
L-4-Hydroxyglutamate semialdehyde => L-erythro-4-Hydroxyglutamate. L-erythro-4-Hydroxyglutamate + NADH + H+ <=> L-4-Hydroxyglutamate semialdehyde + NAD+ + H2O (R05051, EC 1.2.1.88). Catalysed by 1-pyrroline-5-carboxylate dehydrogenase: alh-6.
L-erythro-4-Hydroxyglutamate => (4R)-4-Hydroxy-2-oxoglutarate. L-erythro-4-Hydroxyglutamate + 2-Oxoglutarate <=> (4R)-4-Hydroxy-2-oxoglutarate + L-Glutamate (R05052, EC 2.6.1.1). Catalysed by aspartate aminotransferase, cytoplasmic: got-1.2 (CELE_T01C8.5); aspartate aminotransferase, mitochondrial: got-2.2 (CELE_C14F11.1), got-2.1 (CELE_C44E4.3).
L-1-Pyrroline-3-hydroxy-5-carboxylate => L-erythro-4-Hydroxyglutamate. L-1-Pyrroline-3-hydroxy-5-carboxylate + NAD+ + 2 H2O <=> L-erythro-4-Hydroxyglutamate + NADH + H+ (R04444, EC 1.2.1.88). Catalysed by 1-pyrroline-5-carboxylate dehydrogenase: alh-6.
L-1-Pyrroline-3-hydroxy-5-carboxylate => L-erythro-4-Hydroxyglutamate. L-1-Pyrroline-3-hydroxy-5-carboxylate + NADP+ + 2 H2O <=> L-erythro-4-Hydroxyglutamate + NADPH + H+ (R04445, EC 1.2.1.88). Catalysed by 1-pyrroline-5-carboxylate dehydrogenase: alh-6.
D-Proline => 1-Pyrroline-2-carboxylate. D-Proline + Oxygen <=> 1-Pyrroline-2-carboxylate + Hydrogen peroxide (R02894, EC 1.4.3.3). Catalysed by D-amino-acid oxidase: daao-1 (CELE_Y69A2AR.5).

Name of this pathway: Arginine and proline metabolism - Caenorhabditis elegans (nematode)
KEGG pathway cel00330
Class: Metabolism > Amino acid metabolism

Modules complete in this genome
Polyamine biosynthesis, arginine => ornithine => putrescine (M00134)
Proline biosynthesis, glutamate => proline (M00015)
Proline degradation, proline => glutamate (M00970)
Proline metabolism (M00972)
